MapMan bin: Coenzyme metabolism > iron-sulfur cluster assembly machinery > plastidial SUF system > assembly phase > SUF-BCD scaffold complex
Species: Physcomitrium patens
Database: MapMan bin assignment (MapMan store resource 542)
Identifier: 7.11.1.1.1
Parent bin: Coenzyme metabolism > iron-sulfur cluster assembly machinery > plastidial SUF system > assembly phase
Child terms with annotated genes: Coenzyme metabolism > iron-sulfur cluster assembly machinery > plastidial SUF system > assembly phase > SUF-BCD scaffold complex > component SUF-B (2); Coenzyme metabolism > iron-sulfur cluster assembly machinery > plastidial SUF system > assembly phase > SUF-BCD scaffold complex > component SUF-C (1); Coenzyme metabolism > iron-sulfur cluster assembly machinery > plastidial SUF system > assembly phase > SUF-BCD scaffold complex > component SUF-D (2)

Coenzyme metabolism > iron-sulfur cluster assembly machinery > plastidial SUF system > assembly phase > SUF-BCD scaffold complex > component SUF-B (2):
pp3c1_9330v3.1, pp3c2_37190v3.1

Coenzyme metabolism > iron-sulfur cluster assembly machinery > plastidial SUF system > assembly phase > SUF-BCD scaffold complex > component SUF-C (1):
pp3c17_22300v3.1

Coenzyme metabolism > iron-sulfur cluster assembly machinery > plastidial SUF system > assembly phase > SUF-BCD scaffold complex > component SUF-D (2):
- pp3c4_5260v3.1
- pp3c12_11290v3.1
